Strigolactone-mediated axillary bud dormancy and suppression of tillering

Organism: Cynara cardunculus var. scolymus
Source: Plant Reactome R-CCD-9924511; GO: gravitropism (GO:0009630)

Inferred computationally, by protein orthology, from the curated rice pathway; names of forms and residue numbers follow that pathway's proteins.

Parent pathway: Shoot gravitropism: development, growth, and architecture of shoot in response to gravity

Steps (the source gives no order; links and order are inferred where one step's product is used by another):

Reaction 1: HOX12/OsGT1 transcription in seedling
Outputs: HOX12/ OsGT1 (Ccrd_018965)
Compartment: nucleoplasm
Next: step 2

Reaction 2: Expression of EUI1
Outputs: CYP714D1/EUI1 (Ccrd_017291)
Compartment: endoplasmic reticulum membrane
Positive regulators: HOX12/ OsGT1 (Ccrd_018965) [nucleoplasm]
Next: step 3

Reaction 3: deactivation (epoxydation) of GA4 by EUI1
Inputs: GA4 [cytosol]
Outputs: 16alpha,17-epoxy GA4
Enzyme or catalyst: CYP714D1/EUI1 (Ccrd_017291) [endoplasmic reticulum membrane], monooxygenase activity
Where:
  GA4 = gibberellin A4

Reaction 4: Transcription of DWARF 14 (D14)
Outputs: Homologues of DWARF14 (D14)
Compartment: nucleoplasm
Where:
  Homologues of DWARF14 (D14) = any of Ccrd_023994, Ccrd_023510, Ccrd_022319

Reaction 5: Expression of DWARF3
Outputs: Ccrd_025407
Compartment: nucleoplasm
Leads on, in another pathway, to: DWARF3 (D3) [nucleoplasm]->D53/D3 complex [nucleoplasm] (in Strigolactone signaling)

Reaction 6: Positive regulation of ABA biosynthesis enzyme NCED1
Outputs: Homologues of NCED1
Compartment: plastid
Where:
  Homologues of NCED1 = any of NCED1 (Ccrd_004540), NCED1 (Ccrd_008130), NCED1 (Ccrd_004567), NCED1 (Ccrd_017614), NCED1 (Ccrd_013868), NCED1 (Ccrd_008138), NCED1 (Ccrd_026078)

Participating genes (13): Ccrd_004540, Ccrd_004567, Ccrd_008130, Ccrd_008138, Ccrd_013868, Ccrd_017291, Ccrd_017614, Ccrd_018965, Ccrd_022319, Ccrd_023510, Ccrd_023994, Ccrd_025407, Ccrd_026078